Organism: Magnolia biondii
Source: MapMan bin assignment (PLAZA 5.0)

Genes assigned to this bin (1):
- MBI04_g13672_MAGBIO

MapMan bin: RNA biosynthesis > RNA polymerase II-dependent transcription > transcription elongation > SPT4-SPT5 transcription elongation complex > component SPT5
Identifier: 15.3.5.3.2
Parent bin: RNA biosynthesis > RNA polymerase II-dependent transcription > transcription elongation > SPT4-SPT5 transcription elongation complex
